Organism: Saccharum spontaneum
Source: MapMan bin assignment (PLAZA 5.0)

Genes assigned to this bin (9):
Sspon.07G0025270-3D, Sspon.01G0015710-3D, Sspon.01G0015710-1P, Sspon.07G0031950-1C, Sspon.07G0025280-1B, Sspon.07G0025270-2C, Sspon.01G0015710-2B, Sspon.03G0029610-1B, Sspon.01G0015710-1A

MapMan bin: Chromatin organisation > DNA methylation > RNA-independent DNA methylation > DNA chromomethylase (CMT)
Identifier: 12.5.2.4
Parent bin: Chromatin organisation > DNA methylation > RNA-independent DNA methylation
